D-glycero-D-manno-heptose 7-phosphate biosynthesis in Poseidonibacter parvus

Class: Carbohydrate biosynthesis. Proteins placed by automatic annotation (unreviewed entries).

Sub-pathway: D-glycero-alpha-D-manno-heptose 7-phosphate and D-glycero-beta-D-manno-heptose 7-phosphate from sedoheptulose 7-phosphate
Step 1 of 1: D-sedoheptulose-7-phosphate isomerase (EC 5.3.1.28). Genes: gmhA (LPB137_09830, A0A1P8KNH6)
  2 D-sedoheptulose 7-phosphate = D-glycero-alpha-D-manno-heptose 7-phosphate + D-glycero-beta-D-manno-heptose 7-phosphate [RHEA:27489]
